Lipoprotein biosynthesis (signal peptide cleavage) in Alteraurantiacibacter aestuarii

Class: Protein modification. Proteins placed by automatic annotation (unreviewed entries).

Other members. Genes: lspA (GRI32_07945, A0A844ZMY1)
